EMBL GEMs Cohaesibacter marisflavi CGMCC 1 9157: Fructose and mannose metabolism
Organism: Cohaesibacter marisflavi CGMCC 1 9157
4 reactions and 5 genes.
The model file names no subsystems; reactions are grouped by the subsystem or pathway that their identifiers have in BiGG, VMH, KEGG or MetaCyc, so a group may be only a fragment of its pathway.

reaction | equation | compartment | EC | gene rule | PMID
D Fructose 1 phosphate D glyceraldehyde 3 phosphate lyase | D-Fructose 1-phosphate <=> Dihydroxyacetone phosphate + D-Glyceraldehyde | cytosol | 4.1.2.13 | WP_090074387.1 or WP_090075407.1 | -
Mannose 1 phosphate guanylyltransferase | GTP + H+ + D-Mannose 1-phosphate => GDP-D-mannose + Diphosphate | cytosol | 2.7.7.13 | WP_090069720.1 | -
L-rhamnose transport via proton symport | H+ [extracellular space] + L-Rhamnose [extracellular space] => H+ [cytosol] + L-Rhamnose [cytosol] | several | - | WP_090071224.1 | -
D sorbitol dehydrogenase  D fructose producing | Nicotinamide adenine dinucleotide + D-Sorbitol => D-Fructose + H+ + Nicotinamide adenine dinucleotide - reduced | cytosol | 1.1.1.15 | WP_090072780.1 | -